# RNA polymerase - Pseudomonas asiatica
KEGG pathway pasi03020
Organism: Pseudomonas asiatica (Prokaryotes > Bacteria > other Gammaproteobacteria > Pseudomonas)
Derived from the reference map by orthology, which does not show that the pathway is active here.
Only part of this genome's gene assignments is listed here.
Class: Genetic Information Processing > Transcription

[Genes]
  rpoA (LG197_07565): DNA-directed RNA polymerase subunit alpha [K03040; EC 2.7.7.6]
  rpoB (LG197_07405): DNA-directed RNA polymerase subunit beta [K03043; EC 2.7.7.6]
  rpoC (LG197_07410): DNA-directed RNA polymerase subunit beta' [K03046; EC 2.7.7.6]
  rpoZ (LG197_04355): DNA-directed RNA polymerase subunit omega [K03060; EC 2.7.7.6]
